Organism: Arabidopsis thaliana
Source: MapMan bin assignment (MapMan store resource 532)

Genes assigned to this bin (1):
- MBD7 (methyl-CPG-binding domain 7)

MapMan bin: Chromatin organisation > DNA methylation > ROS1-mediated DNA demethylation > ROS1-recruitment complex > methylation reader component MBD7
Identifier: 12.5.3.2.1
Parent bin: Chromatin organisation > DNA methylation > ROS1-mediated DNA demethylation > ROS1-recruitment complex
